Response to Drought

Organism: Panicum hallii ("FIL2")
Source: Plant Reactome R-PHA-9623744

Inferred computationally, by protein orthology, from the curated rice pathway; names of forms and residue numbers follow that pathway's proteins.

Part of: Responses to stimuli: abiotic stimuli and stresses
Sub-pathways:
- HSFA7/ HSFA6B-regulatory network-induced by drought and ABA.
- Abscisic acid (ABA) mediated signaling

Genes (sub-pathways included) (12): GQ55_1G101800, GQ55_1G343600, GQ55_3G146300, GQ55_3G188800, GQ55_3G453500, GQ55_5G094200, GQ55_5G257900, GQ55_7G253900, GQ55_7G259000, GQ55_9G073300, GQ55_9G161600, GQ55_9G528500